Amino acid metabolism > degradation > branched-chain amino acid > 3-hydroxyisobutyryl-CoA hydrolase (CHY)
Amborella trichopoda, MapMan bin assignment (PLAZA 5.0)

Identifier: 4.2.7.4
Parent bin: Amino acid metabolism > degradation > branched-chain amino acid

Genes assigned to this bin (2):
- ATR0049G015
- ATR0049G049
